Organism: Miscanthus sinensis
Source: MapMan bin assignment (PLAZA 5.0)

Genes assigned to this bin (2):
- Misin11G264200
- Misin12G277200

MapMan bin: DNA damage response > nucleotide excision repair (NER) > multi-functional TFIIh complex > core module > subunit TFB2
Identifier: 14.6.3.2.5
Parent bin: DNA damage response > nucleotide excision repair (NER) > multi-functional TFIIh complex > core module
